Tricarboxylic acid cycle in Rossellomorea marisflavi

Class: Carbohydrate metabolism. Proteins placed by automatic annotation (unreviewed entries).

Sub-pathway: (S)-malate from fumarate
Step 1 of 1: fumarate hydratase (EC 4.2.1.2). Genes: fumC (AF331_08600, A0A0M0GST6)
  (S)-malate = fumarate + H2O [RHEA:12460]

Sub-pathway: isocitrate from oxaloacetate
Step 1 of 2: citrate synthase (unknown stereospecificity) (EC 2.3.3.16); citrate (Si)-synthase (EC 2.3.3.1). Genes: AF331_00845 (A0A0J5VFN2), AF331_05340 (A0A0M0GPW0)
  oxaloacetate + acetyl-CoA + H2O = citrate + CoA + H(+) [RHEA:16845]
Step 2 of 2: aconitate hydratase (EC 4.2.1.3). Genes: AF331_05025 (A0A0M0GPS1)
  citrate = D-threo-isocitrate [RHEA:10336]

Sub-pathway: succinate from succinyl-CoA (ligase route)
Step 1 of 1: succinate--CoA ligase (ADP-forming) (EC 6.2.1.5); succinate--CoA ligase (GDP-forming) (EC 6.2.1.4). Genes: sucC (AF331_06595, A0A0M0GQC0), sucD (AF331_06590, A0A0M0GQK1)
  succinate + ATP + CoA = succinyl-CoA + ADP + phosphate [RHEA:17661]
  GTP + succinate + CoA = succinyl-CoA + GDP + phosphate [RHEA:22120]
